One subsystem of Gut microbiome atlas model msp_0085, a genome-scale metabolic model of unclassified Eisenbergiella (metagenomic species pangenome msp_0085): 3 reactions.
The model file names no subsystems; reactions are grouped by the subsystem or pathway that their identifiers have in BiGG, VMH, KEGG or MetaCyc, so a group may be only a fragment of its pathway.

1. S-Adenosyl-L-methionine:zymosterol C-methyltransferase, EC 2.1.1.41
   S-Adenosyl-L-methionine + Zymosterol -> S-Adenosyl-homocysteine + H+ + Fecosterol  (cytosol)

2. rxn07312, EC 2.1.1.41
   S-Adenosyl-L-methionine + Cycloartenol -> S-Adenosyl-homocysteine + H+ + 24-Methylenecycloartanol  (cytosol)

3. rxn07325, EC 1.1.1.170
   NADP + 4alpha-Methylzymosterol-4-carboxylate <-> NADPH + CO2 + 3-Keto-4-methylzymosterol  (cytosol)

Subsystem: Steroid biosynthesis